Protoheme biosynthesis in Rhizobium altiplani

Class: Porphyrin-containing compound metabolism. Proteins placed by automatic annotation (unreviewed entries).

Sub-pathway: protoheme from protoporphyrin-IX
Step 1 of 1: protoporphyrin ferrochelatase (EC 4.98.1.1); coproporphyrin ferrochelatase (EC 4.99.1.9). Genes: hemH (AS026_15740, A0A109JB59)
  heme b + 2 H(+) = protoporphyrin IX + Fe(2+) [RHEA:22584]
  Fe-coproporphyrin III + 2 H(+) = coproporphyrin III + Fe(2+) [RHEA:49572]
